(R)-noradrenaline biosynthesis in Phainopepla nitens

Class: Catecholamine biosynthesis. Proteins placed by automatic annotation (unreviewed entries).

Sub-pathway: (R)-noradrenaline from dopamine
Step 1 of 1: dopamine beta-monooxygenase (EC 1.14.17.1). Genes: Dbh (PHANIT_R07589, A0A7L1U4M7)
  dopamine + 2 L-ascorbate + O2 = (R)-noradrenaline + 2 monodehydro-L-ascorbate radical + H2O [RHEA:19117]
